RNA polymerase - Microbacterium resistens
KEGG pathway mrn03020
Organism: Microbacterium resistens (Prokaryotes > Bacteria > Actinomycetota > Microbacterium)
Projected from a reference pathway through KEGG orthologs, so not all of it need apply to this organism.
Class: Genetic Information Processing > Transcription

## Genes
  K8F61_09890: DNA-directed RNA polymerase subunit beta [K03043; EC 2.7.7.6]
  rpoC (K8F61_09885): DNA-directed RNA polymerase subunit beta' [K03046; EC 2.7.7.6]
  K8F61_17695: DNA-directed RNA polymerase subunit alpha [K03040; EC 2.7.7.6]
  rpoZ (K8F61_04350): DNA-directed RNA polymerase subunit omega [K03060; EC 2.7.7.6]
